One subsystem of Gemmobacter-aquarius (paromita98/RECONSTRUCTION-OF-GENOME-SCALE-METABOLIC-MODEL), a genome-scale metabolic model of Paragemmobacter aquarius: 43 reactions and 17 genes.

- H2O + NADP + 2,5-Dioxopentanoate ⇌ 2 H+ + 2-Oxoglutarate + NADPH in the cytosol. 2,5-dioxopentanoate:NADP+ 5-oxidoreductase (EC 1.2.1.3, 1.1.1.70), encoded by NZ_CP028918_1_1433937_1432510 or NZ_CP028918_1_2025746_2024340 or NZ_CP028918_1_2453736_2452306 or NZ_CP028918_1_3376323_3377738 or NZ_CP028918_1_498098_499525 or NZ_CP028918_1_542245_540866 or NZ_CP028918_1_722600_724018.
- NAD + Ethanol ⇌ H+ + NADH + Acetaldehyde in the cytosol. Ethanol:NAD+ oxidoreductase (EC 1.1.1.1), no gene assigned.
- H2O + NAD + Acetaldehyde → 2 H+ + NADH + Acetate in the cytosol. Acetaldehyde:NAD+ oxidoreductase (EC 1.2.1.3, 1.1.1.70), encoded by NZ_CP028918_1_1433937_1432510 or NZ_CP028918_1_2025746_2024340 or NZ_CP028918_1_2453757_2452324 or NZ_CP028918_1_3376323_3377738 or NZ_CP028918_1_498095_499534 or NZ_CP028918_1_542245_540866 or NZ_CP028918_1_722576_724012.
- ATP + CoA + Acetate → PPi + H+ + AMP + Acetyl-CoA in the cytosol. Acetate:CoA ligase (AMP-forming) (EC 6.2.1.1), encoded by NZ_CP028918_1_2774132_2775970 or NZ_CP028918_1_3220655_3218724.
- ATP + Acetate → PPi + Acetyl adenylate in the cytosol. ATP:acetate adenylyltransferase (EC 6.2.1.1), encoded by NZ_CP028918_1_2774132_2775970 or NZ_CP028918_1_3220655_3218724.
- CoA + Acetyl adenylate → H+ + AMP + Acetyl-CoA in the cytosol. acetyl adenylate:CoA acetyltransferase (EC 6.2.1.1), encoded by NZ_CP028918_1_2774132_2775970 or NZ_CP028918_1_3220655_3218724.
- 2 H+ + NADH + beta-Alanine ⇌ H2O + NAD + 3-Aminopropanal in the cytosol. 3-aminopropanal:NAD+ oxidoreductase (EC 1.2.1.19, 1.5.1.35), encoded by NZ_CP028918_1_1433937_1432510 or NZ_CP028918_1_2025746_2024340 or NZ_CP028918_1_2453757_2452324 or NZ_CP028918_1_3376323_3377738 or NZ_CP028918_1_498095_499534 or NZ_CP028918_1_542245_540866 or NZ_CP028918_1_722576_724012.
- NAD + Glycerol ⇌ H+ + NADH + D-Glyceraldehyde in the cytosol. Glycerol:NAD+ oxidoreductase (EC 1.1.1.21, 1.1.1.139), encoded by NZ_CP028918_1_2975306_2974503.
- H2O + NAD + D-Glyceraldehyde → 2 H+ + NADH + Glycerate in the cytosol. D-Glyceraldehyde:NAD+ oxidoreductase (EC 1.2.1.3, 1.1.1.70), encoded by NZ_CP028918_1_2025746_2024340 or NZ_CP028918_1_2453757_2452324 or NZ_CP028918_1_3376323_3377738 or NZ_CP028918_1_498095_499534 or NZ_CP028918_1_542245_540866 or NZ_CP028918_1_722600_724018.
- H2O + NADP + 4-Aminobutanal → 2 H+ + NADPH + GABA in the cytosol. 4-Aminobutyraldehyde:NAD+ oxidoreductase (EC 1.2.1.3, 1.1.1.70), encoded by NZ_CP028918_1_2025746_2024340 or NZ_CP028918_1_2453757_2452324 or NZ_CP028918_1_3376323_3377738 or NZ_CP028918_1_498095_499534 or NZ_CP028918_1_542245_540866 or NZ_CP028918_1_722600_724018.
- NAD + Retinol ⇌ H+ + NADH + Retinal in the cytosol. Retinol:NAD+ oxidoreductase (EC 1.1.1.105), encoded by NZ_CP028918_1_379807_379010.
- H+ + NADH + Propanal ⇌ NAD + Optal in the cytosol. Propane-1,3-diol:NAD+ 1-oxidoreductase (EC 1.1.1.1), no gene assigned.
- H2O + NAD + 4-Aminobutanal → 2 H+ + NADH + GABA in the cytosol. 4-aminobutanal:NAD+ 1-oxidoreductase (EC 1.2.1.19, 1.5.1.35), encoded by NZ_CP028918_1_1433937_1432510 or NZ_CP028918_1_2025746_2024340 or NZ_CP028918_1_2453757_2452324 or NZ_CP028918_1_3376323_3377738 or NZ_CP028918_1_498095_499534 or NZ_CP028918_1_542245_540866 or NZ_CP028918_1_722600_724018.
- NAD + 2-phenylethanol ⇌ H+ + NADH + alpha-Tolualdehyde in the cytosol. Phenylethylalcohol:NAD+ oxidoreductase (EC 1.1.1.1), no gene assigned.
- H2O + NAD + Indoleacetaldehyde ⇌ 2 H+ + NADH + Indoleacetate in the cytosol. Indole-3-acetaldehyde:NAD+ oxidoreductase (EC 1.2.1.3, 1.1.1.70), encoded by NZ_CP028918_1_2025746_2024340 or NZ_CP028918_1_2453757_2452324 or NZ_CP028918_1_3376323_3377738 or NZ_CP028918_1_498095_499534 or NZ_CP028918_1_542245_540866 or NZ_CP028918_1_722600_724018.
- H2O + NAD + 2-Propyn-1-al ⇌ 2 H+ + NADH + Propynoate in the cytosol. 2-Propyn-1-al:NAD+ oxidoreductase (EC 1.2.1.3, 1.1.1.70), encoded by NZ_CP028918_1_2025746_2024340 or NZ_CP028918_1_2453757_2452324 or NZ_CP028918_1_3376323_3377738 or NZ_CP028918_1_498095_499534 or NZ_CP028918_1_542245_540866 or NZ_CP028918_1_722600_724018.
- 2 H2O + NAD + Glucurone → 3 H+ + NADH + D-Glucarate in the cytosol. D-Glucuronolactone:NAD+ oxidoreductase (EC 1.2.1.3, 1.1.1.70), encoded by NZ_CP028918_1_2025746_2024340 or NZ_CP028918_1_2453757_2452324 or NZ_CP028918_1_3376323_3377738 or NZ_CP028918_1_498095_499534 or NZ_CP028918_1_542245_540866 or NZ_CP028918_1_722600_724018.
- H2O + NAD + 4-Trimethylammoniobutanal ⇌ 2 H+ + NADH + gamma-butyrobetaine in the cytosol. 4-Trimethylammoniobutanal:NAD+ 1-oxidoreductase (EC 1.2.1.47), encoded by NZ_CP028918_1_1433931_1432528 or NZ_CP028918_1_2025746_2024340 or NZ_CP028918_1_2453730_2452324 or NZ_CP028918_1_3376323_3377738 or NZ_CP028918_1_498095_499534 or NZ_CP028918_1_542245_540866 or NZ_CP028918_1_722600_724018.
- H2O + NAD + Protocatechuatealdehyde ⇌ 2 H+ + NADH + Homoprotocatechuate in the cytosol. 3,4-Dihydroxyphenylacetaldehyde:NAD+ oxidoreductase (EC 1.2.1.3, 1.1.1.70), encoded by NZ_CP028918_1_1433937_1432510 or NZ_CP028918_1_2025746_2024340 or NZ_CP028918_1_2453757_2452324 or NZ_CP028918_1_3376323_3377738 or NZ_CP028918_1_498080_499537 or NZ_CP028918_1_542245_540866 or NZ_CP028918_1_722600_724018.
- H2O + NAD + 3-Oxo-2-methylpropanoate ⇌ 2 H+ + NADH + Methylmalonate in the cytosol. (S)-Methylmalonate semialdehyde:NAD+ oxidoreductase (EC 1.2.1.3, 1.1.1.70), encoded by NZ_CP028918_1_2025746_2024340 or NZ_CP028918_1_2453757_2452324 or NZ_CP028918_1_3376323_3377738 or NZ_CP028918_1_498095_499534 or NZ_CP028918_1_542245_540866 or NZ_CP028918_1_722600_724018.
- H2O + NAD + Imidazole acetaldehyde ⇌ 2 H+ + NADH + 4-Imidazoleacetate in the cytosol. Imidazole acetaldehyde:NAD+ oxidoreductase (EC 1.2.1.3, 1.1.1.70), encoded by NZ_CP028918_1_2025746_2024340 or NZ_CP028918_1_2453757_2452324 or NZ_CP028918_1_3376323_3377738 or NZ_CP028918_1_498095_499534 or NZ_CP028918_1_542245_540866 or NZ_CP028918_1_722600_724018.
- NAD + Tyrosol ⇌ H+ + NADH + 4-Hydroxyphenylacetaldehyde in the cytosol. 4-Hydroxyphenylethanol:NAD+ oxidoreductase (EC 1.1.1.1), no gene assigned.
- NAD + 5beta-Cholestane-3alpha,7alpha,26-triol ⇌ H+ + NADH + 3alpha,7alpha-Dihydroxy-5beta-cholestan-26-al in the cytosol. rxn03282 (EC 1.1.1.1), no gene assigned.
- H2O + NAD + 3alpha,7alpha-Dihydroxy-5beta-cholestan-26-al ⇌ 2 H+ + NADH + 3alpha,7alpha-Dihydroxy-5beta-cholestanate in the cytosol. 3alpha,7alpha-Dihydroxy-5beta-cholestan-26-al:NAD+ oxidoreductase (EC 1.2.1.3, 1.1.1.70), encoded by NZ_CP028918_1_2025746_2024340 or NZ_CP028918_1_2453757_2452324 or NZ_CP028918_1_3376323_3377738 or NZ_CP028918_1_498095_499534 or NZ_CP028918_1_542245_540866 or NZ_CP028918_1_722600_724018.
- NAD + 3,4-Dihydroxyphenylethyleneglycol ⇌ H+ + NADH + 3,4-Dihydroxymandelaldehyde in the cytosol. 3,4-Dihydroxyphenylethyleneglycol:NAD+ oxidoreductase (EC 1.1.1.1), no gene assigned.
- H2O + NAD + 3,4-Dihydroxymandelaldehyde ⇌ 2 H+ + NADH + Dihydroxymandelic acid in the cytosol. 3,4-Dihydroxymandelaldehyde:NAD+ oxidoreductase (EC 1.2.1.3, 1.1.1.70), encoded by NZ_CP028918_1_1433937_1432510 or NZ_CP028918_1_2025746_2024340 or NZ_CP028918_1_2453757_2452324 or NZ_CP028918_1_3376323_3377738 or NZ_CP028918_1_498095_499534 or NZ_CP028918_1_542245_540866 or NZ_CP028918_1_722576_724012.
- H2O + NAD + 3-Methoxy-4-hydroxyphenylglycolaldehyde ⇌ 2 H+ + NADH + Vanillylmandelic acid in the cytosol. 3-Methoxy-4-hydroxyphenylglycolaldehyde:NAD+ oxidoreductase (EC 1.2.1.3, 1.1.1.70), encoded by NZ_CP028918_1_1433937_1432510 or NZ_CP028918_1_2025746_2024340 or NZ_CP028918_1_2453757_2452324 or NZ_CP028918_1_3376323_3377738 or NZ_CP028918_1_498095_499534 or NZ_CP028918_1_542245_540866 or NZ_CP028918_1_722576_724012.
- H2O + NAD + 5-Hydroxyindoleacetaldehyde ⇌ 2 H+ + NADH + 5-Hydroxyindoleacetate in the cytosol. 5-Hydroxyindoleacetaldehyde:NAD+ oxidoreductase (EC 1.2.1.3, 1.1.1.70), encoded by NZ_CP028918_1_2025746_2024340 or NZ_CP028918_1_2453757_2452324 or NZ_CP028918_1_3376323_3377738 or NZ_CP028918_1_498095_499534 or NZ_CP028918_1_542245_540866 or NZ_CP028918_1_722600_724018.
- H2O + NAD + N4-Acetylaminobutanal ⇌ 2 H+ + NADH + 4-Acetamidobutanoate in the cytosol. N4-Acetylaminobutanal:NAD+ oxidoreductase (EC 1.2.1.3, 1.1.1.70), encoded by NZ_CP028918_1_2025746_2024340 or NZ_CP028918_1_2453757_2452324 or NZ_CP028918_1_3376323_3377738 or NZ_CP028918_1_498095_499534 or NZ_CP028918_1_542245_540866 or NZ_CP028918_1_722600_724018.
- H2O + NAD + 2-Chloroethanal ⇌ 2 H+ + NADH + Chloroacetic acid in the cytosol. Chloroacetaldehyde:NAD+ oxidoreductase (EC 1.2.1.3, 1.1.1.70), encoded by NZ_CP028918_1_2025746_2024340 or NZ_CP028918_1_2453757_2452324 or NZ_CP028918_1_3376323_3377738 or NZ_CP028918_1_498095_499534 or NZ_CP028918_1_542245_540866 or NZ_CP028918_1_722600_724018.
- NAD + Isoamyl alcohol ⇌ H+ + NADH + 3-Methylbutanal in the cytosol. 3-Methylbutanol:NAD(P) oxidoreductase (EC 1.1.1.1), no gene assigned.
- H2O + NAD + Perillaldehyde ⇌ 2 H+ + NADH + Perillic acid in the cytosol. Aldehyde:NAD+ oxidoreductase (EC 1.2.1.3, 1.1.1.70), encoded by NZ_CP028918_1_2025746_2024340 or NZ_CP028918_1_2453757_2452324 or NZ_CP028918_1_3376323_3377738 or NZ_CP028918_1_498095_499534 or NZ_CP028918_1_542245_540866 or NZ_CP028918_1_722600_724018.
- NAD + 1-Naphthalenemethanol ⇌ H+ + NADH + 1-Naphthaldehyde in the cytosol. 1-hydroxymethylnaphthalene:NAD+ oxidoreductase (EC 1.1.1.1), no gene assigned.
- NAD + (2-Naphthyl)methanol ⇌ H+ + NADH + 2-Naphthaldehyde in the cytosol. (2-naphthyl)methanol:NAD+ oxidoreductase (EC 1.1.1.1), no gene assigned.
- H+ + NADH + Chloral hydrate → H2O + NAD + Trichloroethanol in the cytosol. Trichloroethanol:NAD+ oxidoreductase (EC 1.1.1.1), no gene assigned.
- H2O + NAD + octanal ⇌ 2 H+ + NADH + octanoate in the cytosol. 1-octanal dehydrogenase (NAD+) (EC 1.2.1.3, 1.1.1.70), encoded by NZ_CP028918_1_2025746_2024340 or NZ_CP028918_1_2453757_2452324 or NZ_CP028918_1_3376323_3377738 or NZ_CP028918_1_498095_499534 or NZ_CP028918_1_542245_540866 or NZ_CP028918_1_722600_724018.
- H2O + NAD + 1-Octanal ⇌ 2 H+ + NADH + octanoate in the cytosol. fatty aldehyde dehydrogenase (EC 1.2.1.3, 1.1.1.70), encoded by NZ_CP028918_1_2025746_2024340 or NZ_CP028918_1_2453757_2452324 or NZ_CP028918_1_3376323_3377738 or NZ_CP028918_1_498095_499534 or NZ_CP028918_1_542245_540866 or NZ_CP028918_1_722600_724018.
- H+ + NADH + Aldophosphamide ⇌ NAD + Alcophosphamide in the cytosol. alcophosphamide:NAD+ oxidoreductase (EC 1.1.1.1), no gene assigned.
- NAD + 2-Phenyl-1,3-propanediol monocarbamate ⇌ H+ + NADH + 3-Carbamoyl-2-phenylpropionaldehyde in the cytosol. 2-phenyl-1,3-propanediol monocarbamate:NAD+ oxidoreductase (EC 1.1.1.1), no gene assigned.
- NAD + 4-Hydroxy-5-phenyltetrahydro-1,3-oxazin-2-one ⇌ H+ + NADH + 5-Phenyl-1,3-oxazinane-2,4-dione in the cytosol. 4-hydroxy-5-phenyltetrahydro-1,3-oxazin-2-one:NAD+ oxidoreductase (EC 1.1.1.1), no gene assigned.
- NAD + trans-3-Chloro-2-propene-1-ol ⇌ H+ + NADH + 3-Chloroallyl aldehyde in the cytosol. trans-3-Chloro-2-propene-1-ol:NAD+ oxidoreductase (EC 1.1.1.1), no gene assigned.
- NAD + cis-3-Chloro-2-propene-1-ol ⇌ H+ + NADH + cis-3-Chloroallyl aldehyde in the cytosol. cis-3-Chloro-2-propene-1-ol:NAD+ oxidoreductase (EC 1.1.1.1), no gene assigned.
- H2O + NAD + 3-Butyn-1-al ⇌ 2 H+ + NADH + 3-Butynoate in the cytosol. 3-Butyn-1-al:NAD+ oxidoreductase (EC 1.2.1.3, 1.1.1.70), encoded by NZ_CP028918_1_2025746_2024340 or NZ_CP028918_1_2453757_2452324 or NZ_CP028918_1_3376323_3377738 or NZ_CP028918_1_498095_499534 or NZ_CP028918_1_542245_540866 or NZ_CP028918_1_722600_724018.

Subsystem: ethanol degradation II